# Coenzyme metabolism > phylloquinone biosynthesis > 2-phytyl-1,4-naphthoquinone methyltransferase (MenG)

Organism: Vaccinium macrocarpon
Source: MapMan bin assignment (PLAZA 5.0)

Genes assigned to this bin (2):
- vmacro01149
- vmacro11161

Identifier: 7.14.8
Parent bin: Coenzyme metabolism > phylloquinone biosynthesis
